Pathway: Fructose and mannose metabolism - Pectobacterium araliae
KEGG pathway parl00051
Organism: Pectobacterium araliae (Prokaryotes > Bacteria > Enterobacteria > Pectobacterium)
Derived from the reference map by orthology, which does not show that the pathway is active here.
Only part of this genome's gene assignments is listed here.
Class: Metabolism > Carbohydrate metabolism

Reactions:
  D-Fructose 6-phosphate <=> D-Mannose 6-phosphate. D-Mannose 6-phosphate <=> D-Fructose 6-phosphate (R00772, EC 5.3.1.8). Catalysed by mannose-6-phosphate isomerase: manA (PEC302110_20320).
  D-Fructose 6-phosphate => D-Fructose 1,6-bisphosphate. ATP + D-Fructose 6-phosphate <=> ADP + D-Fructose 1,6-bisphosphate (R00756, EC 2.7.1.11). Catalysed by 6-phosphofructokinase 1: pfkA (PEC302110_01290).
  D-Fructose 1,6-bisphosphate => D-Fructose 6-phosphate. D-Fructose 1,6-bisphosphate + H2O <=> D-Fructose 6-phosphate + Orthophosphate (R00762, EC 3.1.3.11). Catalysed by fructose-1,6-bisphosphatase II: glpX (PEC302110_38400); fructose-1,6-bisphosphatase I: fbp (PEC302110_04970).
  D-Glyceraldehyde 3-phosphate <=> Glycerone phosphate (R01015, EC 5.3.1.1). Catalysed by triosephosphate isomerase (TIM): tpiA (PEC302110_38440).
  D-Fructose 1-phosphate => D-Fructose 1,6-bisphosphate. ATP + D-Fructose 1-phosphate <=> ADP + D-Fructose 1,6-bisphosphate (R13203, EC 2.7.1.56). Catalysed by 1-phosphofructokinase: fruK (PEC302110_16440).
  D-Mannose => D-Mannose 6-phosphate. Protein N(pi)-phospho-L-histidine + D-Mannose <=> Protein histidine + D-Mannose 6-phosphate (R02630, EC 2.7.1.191). Catalysed by mannose PTS system EIIAB component: manX (PEC302110_19210); mannose PTS system EIIC component: manY (PEC302110_19200).
  L-Rhamnose <=> L-Rhamnulose (R02437, EC 5.3.1.14). Catalysed by L-rhamnose isomerase: rhaA (PEC302110_35160).
  L-Rhamnulose => L-Rhamnulose 1-phosphate. ATP + L-Rhamnulose <=> ADP + L-Rhamnulose 1-phosphate (R03014, EC 2.7.1.5). Catalysed by rhamnulokinase: rhaB (PEC302110_35150).
  L-Rhamnulose 1-phosphate => (S)-Lactaldehyde + Glycerone phosphate. L-Rhamnulose 1-phosphate <=> Glycerone phosphate + (S)-Lactaldehyde (R02263, EC 4.1.2.19). Catalysed by rhamnulose-1-phosphate aldolase: rhaD (PEC302110_35170).
  alpha-D-Glucose <=> D-Fructose (R00878, EC 5.3.1.5). Catalysed by xylose isomerase: xylA (PEC302110_39710).
  D-Mannitol 1-phosphate <=> Mannitol. D-Mannitol 1-phosphate + H2O <=> Mannitol + Orthophosphate (R02167, EC 3.1.3.22). Catalysed by mannitol-1-/sugar-/sorbitol-6-/2-deoxyglucose-6-phosphatase: hxpB (PEC302110_19080).
